Carbohydrate-active enzymes of one genome, by CAZy family (locus or protein name [GenBank protein]).
Glycoside Hydrolases (GH) in 113 proteins; GlycosylTransferases (GT) in 97 proteins; Polysaccharide Lyases (PL) in 1 proteins; Carbohydrate Esterases (CE) in 8 proteins; Carbohydrate-Binding Modules (CBM) in 13 proteins

GH2 (9): NXX79_16865 [UVR95068.1]; NXX79_16870 [UVR95069.1]; NXX79_16785 [UVR95052.1]; NXX79_05335 [UVR96933.1]; NXX79_00985 [UVR96106.1]; NXX79_08070 [UVR97446.1]; NXX79_09650 [UVR97744.1]; NXX79_18025 [UVR95286.1]; NXX79_11155 [UVR93980.1]
GH3 (8): NXX79_16790 [UVR95053.1]; NXX79_10155 (BglX) [UVR97840.1]; NXX79_16605 (BglX) [UVR95016.1]; NXX79_12780 [UVR98065.1]; NXX79_06405 [UVR97135.1]; NXX79_13270 [UVR94379.1]; NXX79_16600 (BglX) [UVR95015.1]; NXX79_02470 [UVR96385.1]
GH13 (5): NXX79_19035 [UVR95474.1]; NXX79_05050 [UVR96878.1]; NXX79_05055 [UVR96879.1]; NXX79_04280 (PulA) [UVR96729.1]; NXX79_20180 [UVR95683.1]
GH15 (1): NXX79_20765 [UVR95786.1]
GH16 (1): NXX79_16565 [UVR95008.1]
GH20 (7): NXX79_00090 [UVR95943.1]; NXX79_06820 [UVR97214.1]; NXX79_13725 [UVR94465.1]; NXX79_04255 [UVR96724.1]; NXX79_02455 [UVR96382.1]; NXX79_16070 [UVR94914.1]; NXX79_08090 [UVR97450.1]
GH23 (2): NXX79_05535 [UVR96972.1]; NXX79_04825 [UVR96834.1]
GH23+CBM50+CBM50 (1): NXX79_14005 [UVR94520.1]
GH24 (2): NXX79_21260 [UVR95880.1]; NXX79_03070 [UVR96498.1]
GH26 (1): NXX79_00145 [UVR95954.1]
GH28 (1): NXX79_13455 (fragment) [UVR94411.1]
GH29 (1): NXX79_14960 [UVR94703.1]
GH30 (2): NXX79_20240 [UVR95693.1]; NXX79_01775 [UVR96253.1]
GH31 (2): NXX79_19040 [UVR95475.1]; NXX79_16780 [UVR95051.1]
GH32 (1): NXX79_17985 [UVR95278.1]
GH35 (1): NXX79_08850 [UVR97591.1]
GH36 (2): NXX79_00280 [UVR95980.1]; NXX79_09780 [UVR97769.1]
GH38 (1): NXX79_01095 [UVR96128.1]
GH43 (4): NXX79_16610 [UVR95017.1]; NXX79_16590 [UVR95013.1]; NXX79_01955 [UVR96288.1]; NXX79_07190 [UVR97285.1]
GH43+CBM91 (1): NXX79_12200 [UVR94176.1]
GH51 (3): NXX79_09120 [UVR97643.1]; NXX79_06830 [UVR97216.1]; NXX79_10970 [UVR97990.1]
GH57 (1): NXX79_00885 [UVR96090.1]
GH63 (1): NXX79_17155 [UVR95124.1]
GH73 (2): NXX79_06920 [UVR97233.1]; NXX79_08570 [UVR97541.1]
GH73+CBM50 (1): NXX79_11955 [UVR94130.1]
GH76 (1): NXX79_02815 [UVR96448.1]
GH78 (6): NXX79_02940 [UVR96473.1]; NXX79_16955 [UVR95086.1]; NXX79_07060 [UVR97260.1]; NXX79_13195 [UVR94364.1]; NXX79_07065 [UVR97261.1]; NXX79_07070 [UVR97262.1]
GH84 (1): NXX79_06115 [UVR97079.1]
GH92 (14): NXX79_16960 [UVR95087.1]; NXX79_03535 [UVR96587.1]; NXX79_03580 [UVR96594.1]; NXX79_14920 [UVR94700.1]; NXX79_16980 [UVR95091.1]; NXX79_01930 [UVR96283.1]; NXX79_04260 [UVR96725.1]; NXX79_03575 [UVR96593.1]; NXX79_12750 [UVR94279.1]; NXX79_18055 [UVR95292.1]; NXX79_12220 [UVR94180.1]; NXX79_16975 [UVR95090.1]; NXX79_17165 [UVR95126.1]; NXX79_03585 [UVR96595.1]
GH95 (1): NXX79_13240 [UVR94373.1]
GH97 (3): NXX79_16905 [UVR95076.1]; NXX79_09350 [UVR97687.1]; NXX79_15670 [UVR94837.1]
GH109 (1): NXX79_06180 [UVR97092.1]
GH110 (1): NXX79_15445 [UVR94798.1]
GH123 (2): NXX79_02755 [UVR96436.1]; NXX79_13265 [UVR94378.1]
GH125 (1): NXX79_01730 [UVR96250.1]
GH127 (1): NXX79_17790 [UVR95242.1]
GH130 (3): NXX79_00140 [UVR95953.1]; NXX79_04100 [UVR96694.1]; NXX79_16965 [UVR95088.1]
GH133 (1): NXX79_00875 [UVR96088.1]
GH140 (1): NXX79_13445 [UVR94409.1]
GH142 (1): NXX79_17795 [UVR95243.1]
GH144 (2): NXX79_16585 [UVR95012.1]; NXX79_16595 [UVR95014.1]
GH163 (1): NXX79_02460 [UVR96383.1]
GH171 (1): NXX79_19875 [UVR95628.1]
GH172 (1): NXX79_13440 [UVR94408.1]
GH177 (1): NXX79_20465 [UVR95731.1]
GHnc (3): NXX79_16550 [UVR95005.1]; NXX79_13450 [UVR94410.1]; NXX79_17525 [UVR95194.1]
GT1 (2): NXX79_17285 [UVR95148.1]; NXX79_20145 [UVR95676.1]
GT2 (30): NXX79_07715 [UVR97381.1]; NXX79_15145 [UVR94739.1]; NXX79_00070 [UVR95939.1]; NXX79_15180 (fragment) [UVR94746.1]; NXX79_01395 [UVR96188.1]; NXX79_06880 [UVR97225.1]; NXX79_09005 [UVR97622.1]; NXX79_03765 [UVR96629.1]; NXX79_16475 [UVR94992.1]; NXX79_13900 (fragment) [UVR94500.1]; NXX79_08015 [UVR97435.1]; NXX79_15320 [UVR94773.1]; NXX79_20410 [UVR95722.1]; NXX79_08335 [UVR97497.1]; NXX79_09825 [UVR97777.1]; NXX79_03340 [UVR96549.1]; NXX79_08285 [UVR97487.1]; NXX79_15170 (fragment) [UVR94744.1]; NXX79_19575 [UVR95577.1]; NXX79_06945 [UVR97238.1]; NXX79_15995 [UVR94899.1]; NXX79_02930 [UVR96471.1]; NXX79_06975 [UVR97244.1]; NXX79_01415 [UVR96191.1]; NXX79_00705 [UVR96057.1]; NXX79_06860 [UVR97221.1]; NXX79_03350 [UVR96551.1]; NXX79_08125 [UVR97456.1]; NXX79_03365 [UVR96554.1]; NXX79_21425 [UVR95909.1]
GT3 (1): NXX79_11480 [UVR94039.1]
GT4 (35): NXX79_03375 [UVR96556.1]; NXX79_15340 [UVR94777.1]; NXX79_03795 [UVR96635.1]; NXX79_17075 (fragment) [UVR95109.1]; NXX79_07990 [UVR97430.1]; NXX79_08275 (fragment) [UVR97485.1]; NXX79_03380 [UVR96557.1]; NXX79_09210 [UVR97659.1]; NXX79_09180 [UVR97653.1]; NXX79_03385 [UVR96558.1]; NXX79_15185 [UVR94747.1]; NXX79_15990 [UVR94898.1]; NXX79_07220 [UVR97289.1]; NXX79_00880 [UVR96089.1]; NXX79_07705 [UVR97379.1]; NXX79_10465 [UVR97893.1]; NXX79_19500 [UVR95562.1]; NXX79_07230 [UVR97291.1]; NXX79_08005 (fragment) [UVR97433.1]; NXX79_09205 [UVR97658.1]; NXX79_09810 [UVR97775.1]; NXX79_09220 (fragment) [UVR97661.1]; NXX79_20425 [UVR95725.1]; NXX79_03345 [UVR96550.1]; NXX79_15155 [UVR94741.1]; NXX79_03780 [UVR96632.1]; NXX79_15335 [UVR94776.1]; NXX79_07695 [UVR97377.1]; NXX79_15175 [UVR94745.1]; NXX79_03775 [UVR96631.1]; NXX79_01390 [UVR96187.1]; NXX79_06865 [UVR97222.1]; NXX79_10415 [UVR97884.1]; NXX79_15135 [UVR94737.1]; NXX79_09215 [UVR97660.1]
GT8 (1): NXX79_08300 [UVR97490.1]
GT9 (1): NXX79_15355 [UVR94780.1]
GT19 (1): NXX79_14425 (LpxB) [UVR94601.1]
GT20 (1): NXX79_20770 [UVR95787.1]
GT23 (1): NXX79_15165 [UVR94743.1]
GT26 (2): NXX79_03395 [UVR96560.1]; NXX79_03800 [UVR96636.1]
GT28 (1): NXX79_13555 (MurG) [UVR94431.1]
GT30 (1): NXX79_12530 [UVR94237.1]
GT32 (1): NXX79_17055 [UVR95105.1]
GT35 (2): NXX79_18730 (GlgP) [UVR95417.1]; NXX79_11485 (GlgP) [UVR94040.1]
GT51 (4): NXX79_05670 [UVR98024.1]; NXX79_09385 (MtgA) [UVR97694.1]; NXX79_10305 [UVR97864.1]; NXX79_05060 (PbpC) [UVR96880.1]
GT119 (2): NXX79_13560 [UVR94432.1]; NXX79_10675 (RodA) [UVR97931.1]
GT121 (1): NXX79_18300 [UVR95339.1]
GT128 (1): NXX79_08290 (fragment) [UVR97488.1]
GT129 (1): NXX79_08010 (fragment) [UVR97434.1]
GTnc (8): NXX79_08235 [UVR97478.1]; NXX79_08240 [UVR97479.1]; NXX79_19460 [UVR95554.1]; NXX79_06870 [UVR97223.1]; NXX79_04995 [UVR96867.1]; NXX79_06950 [UVR97239.1]; NXX79_08325 [UVR97495.1]; NXX79_11575 [UVR94056.1]
PL12 (1): NXX79_09195 [UVR97656.1]
CE4 (1): NXX79_16655 [UVR95026.1]
CE7 (1): NXX79_05965 [UVR97050.1]
CE9 (3): NXX79_01020 (NagA) [UVR96113.1]; NXX79_01015 (NagA) [UVR96112.1]; NXX79_17020 (NagA) [UVR95098.1]
CE11 (1): NXX79_11980 [UVR94135.1]
CE20 (2): NXX79_00125 [UVR95950.1]; NXX79_16075 [UVR94915.1]
CBM20+CBMnc+GH77 (1): NXX79_00015 [UVR95930.1]
CBM32+GH2 (1): NXX79_16385 [UVR94975.1]
CBM48+GH13 (1): NXX79_02535 [UVR96398.1]
CBM50+CBM50 (1): NXX79_14750 [UVR94666.1]
CBM50+CBM50+CBM50 (1): NXX79_04815 [UVR96832.1]
CBM51 (1): NXX79_13430 [UVR94406.1]
CBM62 (1): NXX79_18345 [UVR95348.1]
CBM67+GH78 (1): NXX79_10195 [UVR97843.1]
CBM93+GH33 (1): NXX79_16065 [UVR94913.1]

This is Parabacteroides distasonis BFG-592.